A KEGG organism pathway
Organism: Aquipseudomonas alcaligenes (Prokaryotes > Bacteria > other Gammaproteobacteria > Aquipseudomonas)
Derived from the reference map by orthology, which does not show that the pathway is active here.
Only part of this genome's gene assignments is listed here.

[Reaction sequence 1]
1) D-Ribulose 5-phosphate <=> D-Arabinose 5-phosphate. D-Arabinose 5-phosphate <=> D-Ribulose 5-phosphate (R01530, EC 5.3.1.13). Catalysed by arabinose-5-phosphate isomerase: A0T30_05645.
2) D-Arabinose 5-phosphate => 3-Deoxy-D-manno-octulosonate 8-phosphate. 3-Deoxy-D-manno-octulosonate 8-phosphate + Orthophosphate <=> Phosphoenolpyruvate + D-Arabinose 5-phosphate + H2O (R03254, EC 2.5.1.55). Catalysed by 2-dehydro-3-deoxyphosphooctonate aldolase (KDO 8-P synthase): A0T30_07425.
3) 3-Deoxy-D-manno-octulosonate 8-phosphate => 3-Deoxy-D-manno-octulosonate. 3-Deoxy-D-manno-octulosonate 8-phosphate + H2O <=> 3-Deoxy-D-manno-octulosonate + Orthophosphate (R03350, EC 3.1.3.45). Catalysed by 3-deoxy-D-manno-octulosonate 8-phosphate phosphatase (KDO 8-P phosphatase): A0T30_05640.
4) 3-Deoxy-D-manno-octulosonate => CMP-3-deoxy-D-manno-octulosonate. CTP + 3-Deoxy-D-manno-octulosonate <=> Diphosphate + CMP-3-deoxy-D-manno-octulosonate (R03351, EC 2.7.7.38). Catalysed by 3-deoxy-manno-octulosonate cytidylyltransferase (CMP-KDO synthetase): A0T30_14335.

[Reaction sequence 2]
1) D-Glucose 1-phosphate => dTDP-glucose. dTTP + D-Glucose 1-phosphate <=> Diphosphate + dTDP-glucose (R02328, EC 2.7.7.24). Catalysed by glucose-1-phosphate thymidylyltransferase: A0T30_15080.
2) dTDP-glucose => dTDP-4-oxo-6-deoxy-D-glucose. dTDP-glucose <=> dTDP-4-oxo-6-deoxy-D-glucose + H2O (R06513, EC 4.2.1.46). Catalysed by dTDP-glucose 4,6-dehydratase: A0T30_15085.
3) dTDP-4-oxo-6-deoxy-D-glucose <=> dTDP-4-dehydro-beta-L-rhamnose (R06514, EC 5.1.3.13). Catalysed by dTDP-4-dehydrorhamnose 3,5-epimerase: A0T30_11275, A0T30_15075.
4) dTDP-4-dehydro-beta-L-rhamnose => dTDP-L-rhamnose. dTDP-L-rhamnose + NADP+ <=> dTDP-4-dehydro-beta-L-rhamnose + NADPH + H+ (R02777, EC 1.1.1.133). Catalysed by dTDP-4-dehydrorhamnose reductase: A0T30_15070, A0T30_19550.

[Reaction sequence 3]
1) GDP-mannose => GDP-4-dehydro-6-deoxy-D-mannose. GDP-mannose <=> GDP-4-dehydro-6-deoxy-D-mannose + H2O (R00888, EC 4.2.1.47). Catalysed by GDPmannose 4,6-dehydratase: A0T30_02625.
2) GDP-4-dehydro-6-deoxy-D-mannose => GDP-6-deoxy-D-mannose. GDP-6-deoxy-D-mannose + NAD+ <=> GDP-4-dehydro-6-deoxy-D-mannose + NADH + H+ (R03397, EC 1.1.1.281). Catalysed by GDP-4-dehydro-6-deoxy-D-mannose reductase: A0T30_02620. Alternatively: GDP-6-deoxy-D-mannose + NADP+ <=> GDP-4-dehydro-6-deoxy-D-mannose + NADPH + H+ (R03399, EC 1.1.1.281). Catalysed by GDP-4-dehydro-6-deoxy-D-mannose reductase: A0T30_02620.

[Reaction sequence 4 (genes listed for only part of it)]
1) Sedoheptulose 7-phosphate <=> D-glycero-beta-D-manno-Heptose 7-phosphate (R05645, EC 5.3.1.28). Catalysed by D-sedoheptulose 7-phosphate isomerase: A0T30_05795.
2) D-glycero-beta-D-manno-Heptose 7-phosphate => D-glycero-beta-D-manno-Heptose 1,7-bisphosphate. ATP + D-glycero-beta-D-manno-Heptose 7-phosphate <=> ADP + D-glycero-beta-D-manno-Heptose 1,7-bisphosphate (R05646, EC 2.7.1.167). Catalysed by D-beta-D-heptose 7-phosphate kinase / D-beta-D-heptose 1-phosphate adenosyltransferase: A0T30_04780.
3) D-glycero-beta-D-manno-Heptose 1,7-bisphosphate => D-glycero-beta-D-manno-Heptose 1-phosphate. D-glycero-beta-D-manno-Heptose 1,7-bisphosphate + H2O <=> D-glycero-beta-D-manno-Heptose 1-phosphate + Orthophosphate (R05647, EC 3.1.3.82). Catalysed by D-glycero-D-manno-heptose 1,7-bisphosphate phosphatase: A0T30_02060.
4) D-glycero-beta-D-manno-Heptose 1-phosphate => ADP-D-glycero-beta-D-manno-heptose. ATP + D-glycero-beta-D-manno-Heptose 1-phosphate <=> Diphosphate + ADP-D-glycero-beta-D-manno-heptose (R05644, EC 2.7.7.70). Catalysed by D-beta-D-heptose 7-phosphate kinase / D-beta-D-heptose 1-phosphate adenosyltransferase: A0T30_04780.
5) ADP-D-glycero-beta-D-manno-heptose => ADP-L-glycero-beta-D-manno-heptose. Reaction R05176.

[Reaction sequence 5 (genes listed for only part of it)]
1) D-Glucose 1-phosphate <=> CDP-glucose. CTP + D-Glucose 1-phosphate <=> Diphosphate + CDP-glucose (R00956, EC 2.7.7.33). Catalysed by glucose-1-phosphate cytidylyltransferase: A0T30_11265.
2) CDP-glucose => CDP-4-dehydro-6-deoxy-D-glucose. CDP-glucose <=> CDP-4-dehydro-6-deoxy-D-glucose + H2O (R02426, EC 4.2.1.45). Catalysed by CDP-glucose 4,6-dehydratase: A0T30_11270.
3) CDP-4-dehydro-6-deoxy-D-glucose => CDP-4-dehydro-3,6-dideoxy-D-glucose. CDP-4-dehydro-3,6-dideoxy-D-glucose + NAD+ + H2O <=> CDP-4-dehydro-6-deoxy-D-glucose + NADH + H+ (R03391, EC 1.17.1.1). Catalysed by CDP-4-dehydro-6-deoxyglucose reductase, E3: A0T30_03210. Alternatively: CDP-4-dehydro-3,6-dideoxy-D-glucose + NADP+ + H2O <=> CDP-4-dehydro-6-deoxy-D-glucose + NADPH + H+ (R03392, EC 1.17.1.1). Catalysed by CDP-4-dehydro-6-deoxyglucose reductase, E3: A0T30_03210.
4) CDP-4-dehydro-3,6-dideoxy-D-glucose => CDP-abequose. Reaction R08711.

[Reaction sequence 6 (genes listed for only part of it)]
1) Sedoheptulose 7-phosphate <=> D-glycero-alpha-D-manno-Heptose 7-phosphate (R09769, EC 5.3.1.28). Catalysed by D-sedoheptulose 7-phosphate isomerase: A0T30_05795.
2) D-glycero-alpha-D-manno-Heptose 7-phosphate => D-glycero-alpha-D-manno-Heptose 1,7-bisphosphate. Reaction R09770.
3) D-glycero-alpha-D-manno-Heptose 1,7-bisphosphate => D-glycero-alpha-D-manno-Heptose 1-phosphate. D-glycero-alpha-D-manno-Heptose 1,7-bisphosphate + H2O <=> D-glycero-alpha-D-manno-Heptose 1-phosphate + Orthophosphate (R09771, EC 3.1.3.83). Catalysed by D-glycero-D-manno-heptose 1,7-bisphosphate phosphatase: A0T30_02060.
4) D-glycero-alpha-D-manno-Heptose 1-phosphate => GDP-D-glycero-alpha-D-manno-heptose. Reaction R09772.

[Further reactions]
  UDP-N-acetyl-alpha-D-glucosamine => UDP-2-acetamido-4-dehydro-2,6-dideoxyglucose. UDP-N-acetyl-alpha-D-glucosamine <=> UDP-2-acetamido-4-dehydro-2,6-dideoxyglucose + H2O (R10266, EC 4.2.1.135). Catalysed by UDP-N-acetylglucosamine 4,6-dehydratase: A0T30_15165.
  UDP-glucose => UDP-glucuronate. UDP-glucose + H2O + 2 NAD+ <=> UDP-glucuronate + 2 NADH + 2 H+ (R00286, EC 1.1.1.22). Catalysed by UDPglucose 6-dehydrogenase: A0T30_15140.
  UDP-N-acetyl-alpha-D-glucosamine <=> UDP-N-acetyl-D-mannosamine (R00420, EC 5.1.3.14). Catalysed by UDP-N-acetylglucosamine 2-epimerase (non-hydrolysing): A0T30_09740.
  D-Mannose 1-phosphate <=> GDP-mannose. GTP + D-Mannose 1-phosphate <=> Diphosphate + GDP-mannose (R00885, EC 2.7.7.13). Catalysed by mannose-1-phosphate guanylyltransferase / mannose-6-phosphate isomerase: A0T30_02630, cpsB (A0T30_11860).
  D-Glucose 1-phosphate <=> UDP-glucose. UTP + D-Glucose 1-phosphate <=> Diphosphate + UDP-glucose (R00289, EC 2.7.7.9). Catalysed by UTP--glucose-1-phosphate uridylyltransferase: A0T30_12325.
  N-Acetyl-alpha-D-glucosamine 1-phosphate => UDP-N-acetyl-alpha-D-glucosamine. UTP + N-Acetyl-alpha-D-glucosamine 1-phosphate <=> Diphosphate + UDP-N-acetyl-alpha-D-glucosamine (R00416, EC 2.7.7.23). Catalysed by bifunctional UDP-N-acetylglucosamine pyrophosphorylase / glucosamine-1-phosphate N-acetyltransferase: glmU (A0T30_01915).

This pathway is O-Antigen nucleotide sugar biosynthesis - Aquipseudomonas alcaligenes.
KEGG pathway palc00541
Class: Metabolism > Glycan biosynthesis and metabolism

[Modules complete in this genome]
  CMP-KDO biosynthesis, ribulose-5P => CMP-KDO (M00063)
  dTDP-L-Rha biosynthesis, Glc-1P => dTDP-L-Rha (M00793)
  GDP-D-Rha biosynthesis, GDP-Man => GDP-D-Rha (M01018)
